Organism: Dethiosulfatibacter aminovorans DSM 17477. Proteins placed by automatic annotation (unreviewed entries).

Other members. Genes: SAMN02745751_01788 (A0A1M6GPR5)

Pathway: tricarboxylic acid cycle (carbohydrate metabolism) in Dethiosulfatibacter aminovorans DSM 17477.
